Transport in Deinococcus radiodurans R1
Subsystem of EMBL GEMs Deinococcus radiodurans R1, a genome-scale metabolic model of Deinococcus radiodurans R1. It holds 65 reactions and 41 genes.
The model file names no subsystems; reactions are grouped by the subsystem or pathway that their identifiers have in BiGG, VMH, KEGG or MetaCyc, so a group may be only a fragment of its pathway.

- H+ [extracellular space] + 2-Phosphoglycolate [extracellular space] <=> 2-Phosphoglycolate [cytosol] + H+ [cytosol]. 2 Phosphoglycolate transport inout via proton symport, no gene assigned.
- 3'-AMP [extracellular space] + H+ [extracellular space] <=> H+ [cytosol] + 3'-AMP [cytosol]. 3  AMP transport inout via proton symport, no gene assigned.
- 3'-cmp [extracellular space] + H+ [extracellular space] <=> H+ [cytosol] + 3'-cmp [cytosol]. 3  CMP transport in via proton symport, no gene assigned.
- 3'-GMP [extracellular space] + H+ [extracellular space] <=> H+ [cytosol] + 3'-GMP [cytosol]. Guanosine 3  phsophate transport inout via proton symport, no gene assigned.
- 3'-UMP [extracellular space] + H+ [extracellular space] <=> H+ [cytosol] + 3'-UMP [cytosol]. 3  UMP transport in via proton symport, no gene assigned.
- 4-Aminobenzoate [extracellular space] <=> 4-Aminobenzoate [cytosol]. 4 aminobenzoate extracellular to cytosol, no gene assigned.
- ATP [cytosol] + H2O [cytosol] + L-Arabinose [extracellular space] => ADP [cytosol] + L-Arabinose [cytosol] + H+ [cytosol] + Phosphate [cytosol]. L-arabinose transport via ABC system (EC 3.6.3.17), encoded by NP_295161.1.
- L-Arabinose [extracellular space] + H+ [extracellular space] <=> L-Arabinose [cytosol] + H+ [cytosol]. L-arabinose transport via proton symport, no gene assigned.
- L-Asparagine [extracellular space] + H+ [extracellular space] <=> L-Asparagine [cytosol] + H+ [cytosol]. L asparagine reversible transport via proton symport, no gene assigned.
- Calcium [cytosol] + H+ [extracellular space] <=> H+ [cytosol] + Calcium [extracellular space]. Calcium transport inout via proton antiporter, encoded by NP_294096.1.
- ATP [cytosol] + Cadmium [cytosol] + H2O [cytosol] => ADP [cytosol] + H+ [cytosol] + Phosphate [cytosol] + Cadmium [extracellular space]. Cadmium transport out via ABC system (EC 3.6.3.46), encoded by NP_295163.1.
- Co2+ [cytosol] <=> Co2+ [extracellular space]. Cobalt (Co+2) transport via diffusion (extracellular to cytoplasm), encoded by NP_285684.1.
- ATP [cytosol] + Cu2+ [cytosol] + H2O [cytosol] => ADP [cytosol] + H+ [cytosol] + Phosphate [cytosol] + Cu2+ [extracellular space]. Copper export via ATPase (EC 3.6.3.4), encoded by NP_285621.1 or NP_296173.1.
- Cys-Gly [extracellular space] + H+ [extracellular space] => Cys-Gly [cytosol] + H+ [cytosol]. Cys Gly transport in via symport, no gene assigned.
- D-Alanine [extracellular space] + H+ [extracellular space] <=> D-Alanine [cytosol] + H+ [cytosol]. D-alanine transport via proton symport, encoded by NP_051663.1.
- H+ [extracellular space] + Dextrin [extracellular space] => H+ [cytosol] + Dextrin [cytosol]. Dextrin transport in via proton symport, no gene assigned.
- H+ [extracellular space] + D-Serine [extracellular space] <=> H+ [cytosol] + D-Serine [cytosol]. D-serine transport via proton symport, encoded by NP_051663.1.
- ATP [cytosol] + H2O [cytosol] + Fe2+ [extracellular space] => ADP [cytosol] + Fe2+ [cytosol] + H+ [cytosol] + Phosphate [cytosol]. Iron (II) transport via ABC system, encoded by NP_294943.1 or (NP_294943.1 and NP_294944.1).
- Fe3+ [extracellular space] => Fe3+ [cytosol]. Ferric iron uptake, plasma membrane, no gene assigned.
- ATP [cytosol] + H2O [cytosol] + D-Galactose [extracellular space] => ADP [cytosol] + D-Galactose [cytosol] + H+ [cytosol] + Phosphate [cytosol]. D-galactose transport via ABC system (EC 3.6.3.17), encoded by NP_294284.1 and NP_294285.1 and NP_294286.1.
- Phosphoenolpyruvate [cytosol] + Galactitol [extracellular space] => Galactitol 1-phosphate [cytosol] + Pyruvate [cytosol]. Galactitol transport via PEP:Pyr PTS, no gene assigned.
- ATP [cytosol] + H2O [cytosol] + D-Glucose [extracellular space] => ADP [cytosol] + D-Glucose [cytosol] + H+ [cytosol] + Phosphate [cytosol]. D-glucose transport via ABC system (EC 3.6.3.17), encoded by (NP_294284.1 and NP_294285.1 and NP_294286.1) or (NP_295159.1 and NP_295160.1 and NP_295876.1).
- ATP [cytosol] + H2O [cytosol] + L-Glutamine [extracellular space] => ADP [cytosol] + L-Glutamine [cytosol] + H+ [cytosol] + Phosphate [cytosol]. L-glutamine transport via ABC system (EC 3.6.3.21), encoded by NP_295878.1 and NP_295914.1 and NP_295999.1.
- L-Glutamate [extracellular space] + H+ [extracellular space] <=> L-Glutamate [cytosol] + H+ [cytosol]. L glutamate transport via proton symport  reversible, encoded by NP_294379.1.
- L-Glutamate [extracellular space] + Sodium [extracellular space] => L-Glutamate [cytosol] + Sodium [cytosol]. Na+/glutamate symport, encoded by NP_294379.1.
- Glycine betaine [extracellular space] + H+ [extracellular space] <=> Glycine betaine [cytosol] + H+ [cytosol]. Glycine betaine transport via proton symport, reversible, no gene assigned.
- Glycerol [extracellular space] => Glycerol [cytosol]. Glycerol transport via uniport (facilitated diffusion), encoded by NP_295652.1.
- Carbonic acid [extracellular space] <=> Carbonic acid [cytosol]. H2CO3TP, no gene assigned.
- Hg2+ [extracellular space] <=> Hg2+ [cytosol]. Mercury transport, no gene assigned.
- H+ [extracellular space] + L-Histidine [extracellular space] <=> H+ [cytosol] + L-Histidine [cytosol]. L histidine reversible transport via proton symport, no gene assigned.
- Indole 3 acetaldehyde [cytosol] <=> Indole 3 acetaldehyde [extracellular space]. Indoleacetaldehyde transport  extracellular, no gene assigned.
- H+ [extracellular space] + Myo-Inositol [extracellular space] <=> H+ [cytosol] + Myo-Inositol [cytosol]. Inositol transport in via proton symport, encoded by NP_294118.1.
- L-Lysine [cytosol] + H+ [extracellular space] => H+ [cytosol] + L-Lysine [extracellular space]. L lysine transport out via proton antiport reversible, encoded by NP_295722.1.
- ATP [cytosol] + H2O [cytosol] + Maltose [extracellular space] => ADP [cytosol] + H+ [cytosol] + Maltose [cytosol] + Phosphate [cytosol]. Maltose transport via ABC system (EC 3.6.3.19), encoded by (NP_294284.1 and NP_294285.1 and NP_294286.1) or (NP_295159.1 and NP_295160.1 and NP_295876.1).
- ATP [cytosol] + H2O [cytosol] + Maltoheptaose [extracellular space] => ADP [cytosol] + H+ [cytosol] + Maltoheptaose [cytosol] + Phosphate [cytosol]. MALTHPabc, encoded by NP_295159.1 and NP_295160.1 and NP_295876.1.
- H+ [periplasm] + L-Malate [periplasm] <=> H+ [cytosol] + L-Malate [cytosol]. Malate transport via diffusion (periplasm to cytosol), no gene assigned.
- ATP [cytosol] + H2O [cytosol] + Maltotriose [extracellular space] => ADP [cytosol] + H+ [cytosol] + Maltotriose [cytosol] + Phosphate [cytosol]. Maltotriose transport via ABC system (EC 3.6.3), encoded by NP_294284.1 and NP_294285.1 and NP_294286.1.
- ATP [cytosol] + H2O [cytosol] + Melibiose [extracellular space] => ADP [cytosol] + H+ [cytosol] + Melibiose [cytosol] + Phosphate [cytosol]. Melibiose transport via ABC system (import), encoded by NP_294284.1 and NP_294285.1 and NP_294286.1.
- ATP [cytosol] + H2O [cytosol] + L-Methionine [extracellular space] => ADP [cytosol] + H+ [cytosol] + L-Methionine [cytosol] + Phosphate [cytosol]. L-methionine transport via ABC system, encoded by NP_295079.1 and NP_295080.1 and NP_295081.1.
- ATP [cytosol] + H2O [cytosol] + Magnesium [extracellular space] => ADP [cytosol] + H+ [cytosol] + Magnesium [cytosol] + Phosphate [cytosol]. Magnesium transport via ABC system (EC 3.6.3.2), encoded by NP_296183.1.
- Magnesium [extracellular space] => Magnesium [cytosol]. Magnesium transport in/out via permease (no H+), encoded by NP_285684.1 or NP_296120.1.
- H+ [extracellular space] + Mn2+ [extracellular space] => H+ [cytosol] + Mn2+ [cytosol]. Manganese transport in via proton symport, encoded by NP_295432.1.
- ATP [cytosol] + H2O [cytosol] + Molybdate [extracellular space] => ADP [cytosol] + H+ [cytosol] + Molybdate [cytosol] + Phosphate [cytosol]. Molybdate transport via ABC system (EC 3.6.3.29), no gene assigned.
- Nitrite [cytosol] + H+ [extracellular space] => H+ [cytosol] + Nitrite [extracellular space]. Nitrite transport out via proton antiport, no gene assigned.
- Nitrate [cytosol] + H+ [extracellular space] => H+ [cytosol] + Nitrate [extracellular space]. Nitrate transport in via proton symport, no gene assigned.
- H+ [periplasm] + Undecaprenyl diphosphate galactose-rhamnose-mannose-abequose-acetyl [cytosol] => H+ [cytosol] + Undecaprenyl diphosphate galactose-rhamnose-mannose-abequose-acetyl [periplasm]. O-antigen unit (O5) translocase, no gene assigned.
- Undecaprenyl diphosphate galactose-rhamnose-mannose-abequose-acetyl [periplasm] => Undecaprenyl diphosphate galactose-rhamnose-mannose-abequose-acetyl [extracellular space]. O-antigen unit (O5) translocase, no gene assigned.
- H+ [periplasm] + Octadecenoate (n-C18:1) [periplasm] => H+ [cytosol] + Octadecenoate (n-C18:1) [cytosol]. Octadecenoate transport via proton symport, no gene assigned.
- H+ [extracellular space] + Phenylacetic acid [extracellular space] <=> H+ [cytosol] + Phenylacetic acid [cytosol]. PACt2r, no gene assigned.
- ATP [cytosol] + H2O [cytosol] + Phosphate [extracellular space] => ADP [cytosol] + H+ [cytosol] + 2 Phosphate [cytosol]. Phosphate transport via ABC system (EC 3.6.3.27), encoded by NP_285484.1.
- H+ [extracellular space] + O-Phospho-L-serine [extracellular space] <=> H+ [cytosol] + O-Phospho-L-serine [cytosol]. O Phospho L serine transport in via proton symport, no gene assigned.
- ATP [cytosol] + H2O [cytosol] + Putrescine [extracellular space] => ADP [cytosol] + H+ [cytosol] + Phosphate [cytosol] + Putrescine [cytosol]. Putrescine transport via ABC system (EC 3.6.3.31), encoded by NP_295026.1 and NP_295027.1 and NP_295028.1 and NP_295029.1.
- ATP [cytosol] + H2O [cytosol] + D-Ribose [extracellular space] => ADP [cytosol] + H+ [cytosol] + Phosphate [cytosol] + D-Ribose [cytosol]. D-ribose transport via ABC system (EC 3.6.3.17), encoded by NP_295159.1 and NP_295160.1 and NP_295876.1.
- ATP [cytosol] + H2O [cytosol] + Spermidine [extracellular space] => ADP [cytosol] + H+ [cytosol] + Phosphate [cytosol] + Spermidine [cytosol]. Spermidine transport via ABC system (EC 3.6.3.31), encoded by NP_295026.1 and NP_295027.1 and NP_295028.1 and NP_295029.1.
- Sulfur [extracellular space] <=> Sulfur [cytosol]. Sulfur diffusion, spontaneous (no gene).
- H+ [extracellular space] + Thymine [extracellular space] <=> H+ [cytosol] + Thymine [cytosol]. Thymine transport inout via proton symport, no gene assigned.
- ATP [cytosol] + H2O [cytosol] + Trehalose [extracellular space] => ADP [cytosol] + H+ [cytosol] + Phosphate [cytosol] + Trehalose [cytosol]. Trehalose  transport via ABC system, encoded by NP_295159.1 and NP_295160.1 and NP_295876.1.
- H+ [extracellular space] + Uracil [extracellular space] => H+ [cytosol] + Uracil [cytosol]. Uracil transport in via proton symport, encoded by NP_296001.1.
- H+ [extracellular space] + Urate [extracellular space] <=> H+ [cytosol] + Urate [cytosol]. Urate permease, encoded by NP_285500.1.
- H+ [extracellular space] + Xanthine [extracellular space] => H+ [cytosol] + Xanthine [cytosol]. Xanthine transport in via proton symport, encoded by NP_285500.1.
- Cadmium [cytosol] + H+ [extracellular space] + Potassium [extracellular space] => H+ [cytosol] + Potassium [cytosol] + Cadmium [extracellular space]. Cadminum transport out via antiport, encoded by NP_294826.1.
- Potassium [cytosol] + Sodium [extracellular space] => Sodium [cytosol] + Potassium [extracellular space]. NAKtr, encoded by NP_294873.1.
- ATP [cytosol] + H2O [cytosol] + Potassium [extracellular space] => ADP [cytosol] + H+ [cytosol] + Potassium [cytosol] + Phosphate [cytosol]. Potassium ABC transporter (EC 3.6.3.12), encoded by NP_051616.1 and NP_051619.1 and NP_051620.1.
- Potassium [extracellular space] => Potassium [cytosol]. Potassium transport via uniport (facilitated diffusion), encoded by NP_294554.1.
- Zinc [cytosol] + H+ [extracellular space] + Potassium [extracellular space] => H+ [cytosol] + Potassium [cytosol] + Zinc [extracellular space]. Zinc transport out via antiport, encoded by NP_294826.1.

Genes: NP_295161.1, NP_294096.1, NP_295163.1, NP_294826.1, NP_285684.1, NP_285621.1, NP_296173.1, NP_051663.1, NP_294943.1, NP_294944.1, NP_294284.1, NP_294285.1, NP_294286.1, NP_295159.1, NP_295160.1, NP_295876.1, NP_295878.1, NP_295914.1, NP_295999.1, NP_294379.1, NP_295652.1, NP_294118.1, NP_051616.1, NP_051619.1, NP_051620.1, NP_294554.1, NP_295722.1, NP_295079.1, NP_295080.1, NP_295081.1, NP_296183.1, NP_296120.1, NP_295432.1, NP_294873.1, NP_285484.1, NP_295026.1, NP_295027.1, NP_295028.1, NP_295029.1, NP_296001.1, NP_285500.1